Organism: Maricaulis maris MCS10. Proteins placed by automatic annotation (unreviewed entries).

Member: molybdopterin synthase (EC 2.8.1.12). Genes: Mmar10_2713 (Q0AL44)
  2 [molybdopterin-synthase sulfur-carrier protein]-C-terminal-Gly-aminoethanethioate + cyclic pyranopterin phosphate + H2O = molybdopterin + 2 [molybdopterin-synthase sulfur-carrier protein]-C-terminal Gly-Gly + 2 H(+) [RHEA:26333]
Member: molybdopterin molybdotransferase (EC 2.10.1.1). Genes: Mmar10_2716 (Q0AL41)
  adenylyl-molybdopterin + molybdate = Mo-molybdopterin + AMP + H(+) [RHEA:35047]
Member: GTP 3',8-cyclase (EC 4.1.99.22). Genes: moaA (Mmar10_2711, Q0AL46)
  GTP + AH2 + S-adenosyl-L-methionine = (8S)-3',8-cyclo-7,8-dihydroguanosine 5'-triphosphate + 5'-deoxyadenosine + L-methionine + A + H(+) [RHEA:49576]
Member: cyclic pyranopterin monophosphate synthase (EC 4.6.1.17). Genes: moaC (Mmar10_2715, Q0AL42)
  (8S)-3',8-cyclo-7,8-dihydroguanosine 5'-triphosphate = cyclic pyranopterin phosphate + diphosphate [RHEA:49580]
Other members. Genes: Mmar10_2714 (Q0AL43)

Pathway: molybdopterin biosynthesis (cofactor biosynthesis) in Maricaulis maris MCS10.
